Dimethylallyl diphosphate biosynthesis in Aurantiacibacter atlanticus

Class: Isoprenoid biosynthesis. Proteins placed by automatic annotation (unreviewed entries).

Sub-pathway: dimethylallyl diphosphate from (2E)-4-hydroxy-3-methylbutenyl diphosphate
Step 1 of 1: 4-hydroxy-3-methylbut-2-enyl diphosphate reductase (EC 1.17.7.4). Genes: ispH (CP97_12325, A0A0H4VD61)
  isopentenyl diphosphate + 2 oxidized [2Fe-2S]-[ferredoxin] + H2O = (2E)-4-hydroxy-3-methylbut-2-enyl diphosphate + 2 reduced [2Fe-2S]-[ferredoxin] + 2 H(+) [RHEA:24488]
  dimethylallyl diphosphate + 2 oxidized [2Fe-2S]-[ferredoxin] + H2O = (2E)-4-hydroxy-3-methylbut-2-enyl diphosphate + 2 reduced [2Fe-2S]-[ferredoxin] + 2 H(+) [RHEA:24825]
